Cell division > DNA replication > preinitiation > helicase loading factor (CDC6)
Spirodela polyrhiza, MapMan bin assignment (MapMan store resource 545)

Identifier: 13.1.1.4
Parent bin: Cell division > DNA replication > preinitiation

Genes assigned to this bin (1):
- spipo6g0077100
